A KEGG organism pathway
Organism: Brachybacterium avium (Prokaryotes > Bacteria > Actinomycetota > Brachybacterium)
Projected from a reference pathway through KEGG orthologs, so not all of it need apply to this organism.
Only part of this genome's gene assignments is listed here.

[Reactions]
* 3-Cyano-L-alanine => gamma-Glutamyl-beta-cyanoalanine. 3-Cyano-L-alanine + L-Glutamate <=> gamma-Glutamyl-beta-cyanoalanine + H2O (R03970, EC 2.3.2.2). Catalysed by gamma-glutamyltranspeptidase / glutathione hydrolase: CFK39_08910.
* 3-Aminopropiononitrile => gamma-Glutamyl-beta-aminopropiononitrile. 3-Aminopropiononitrile + L-Glutamate <=> gamma-Glutamyl-beta-aminopropiononitrile + H2O (R03971, EC 2.3.2.2). Catalysed by gamma-glutamyltranspeptidase / glutathione hydrolase: CFK39_08910.

This pathway is Cyanoamino acid metabolism - Brachybacterium avium.
KEGG pathway brv00460
Class: Metabolism > Metabolism of other amino acids
